Pentose phosphate pathway in Calditerrivibrio nitroreducens DSM 19672

Genome GCF_000183405.1 (Deferribacterota); 4 of 8 orthologous groups present.

- Rpe, Ribulose-5-phosphate 3-epimerase (COG0036; EC 5.1.3.1): CALNI_RS06405 (WP_013451398.1, 213 aa)
- RpiB, Ribose 5-phosphate isomerase B (COG0698; EC 5.3.1.6): CALNI_RS02965 (WP_013450718.1, 156 aa)
- TktA, Transketolase (COG0021; EC 2.2.1.1): CALNI_RS02090 (WP_013450548.1, 632 aa)
- TalB, Transaldolase (COG0176; EC 2.2.1.2): CALNI_RS05160 (WP_013451155.1, 214 aa)
Not found in this genome: Zwf (COG0364), Pgl (COG0363), Gnd (COG0362), RpiA (COG0120)
